Tetrahydrofolate biosynthesis in Glaesserella parasuis

Class: Cofactor biosynthesis. Proteins placed by automatic annotation (unreviewed entries).

Sub-pathway: 7,8-dihydrofolate from 2-amino-4-hydroxy-6-hydroxymethyl-7,8-dihydropteridine diphosphate and 4-aminobenzoate
Step 1 of 2: dihydropteroate synthase (EC 2.5.1.15). Genes: sul2 (C4NYM9)
  (7,8-dihydropterin-6-yl)methyl diphosphate + 4-aminobenzoate = 7,8-dihydropteroate + diphosphate [RHEA:19949]
